# Multi-process regulation > SnRK1-kinase regulatory system

Organism: Populus trichocarpa
Source: MapMan bin assignment (PLAZA 5.0)

Multi-process regulation > SnRK1-kinase regulatory system > SnRK1 protein kinase complex (19):
LOC7463652, LOC18098225, LOC7463306, LOC7481751, LOC7456365, LOC18107068, LOC7454550, Potri.005G029900, LOC18101838, LOC18098699, LOC7497360, LOC7480582, LOC7475962, LOC7467971, LOC7482639, LOC7489302, LOC18105357, LOC7454708, LOC7461096

Multi-process regulation > SnRK1-kinase regulatory system > SnRK1-activating protein kinase (GRIK) (3):
LOC7461380, LOC7483267, LOC7491137

Multi-process regulation > SnRK1-kinase regulatory system > SnRK1-interacting factor (FLZ) (24):
LOC112326609, LOC18094679, LOC18096778, LOC18096912, LOC18100307, LOC18101560, LOC18101821, LOC18105109, LOC18109942, LOC7456921, LOC7458989, LOC7463201, LOC7464843, LOC7464847, LOC7468909, LOC7472975, LOC7477097, LOC7480030, LOC7483577, LOC7483810, LOC7487223, LOC7495731, LOC7496684, LOC7498071

Identifier: 27.3
Parent bin: Multi-process regulation
Child terms with annotated genes: Multi-process regulation > SnRK1-kinase regulatory system > SnRK1 protein kinase complex (19); Multi-process regulation > SnRK1-kinase regulatory system > SnRK1-activating protein kinase (GRIK) (3); Multi-process regulation > SnRK1-kinase regulatory system > SnRK1-interacting factor (FLZ) (24)
